Carbohydrate-active enzymes of one genome, by CAZy family (locus or protein name [GenBank protein]).
Glycoside Hydrolases (GH) in 55 proteins; GlycosylTransferases (GT) in 55 proteins; Carbohydrate Esterases (CE) in 3 proteins; Auxiliary Activitys (AA) in 1 proteins; Carbohydrate-Binding Modules (CBM) in 12 proteins

GH1
  AAGQ96_17725 [XAH52594.1]
  AAGQ96_13790 [XAH51867.1]
  AAGQ96_11170 (AscB) [XAH51387.1]
  AAGQ96_07560 [XAH54650.1]
GH1+GT4
  AAGQ96_01515 [XAH53569.1]
GH2
  AAGQ96_04965 [XAH54192.1]
GH3
  AAGQ96_06615 (BglX) [XAH54482.1]
  AAGQ96_07945 (NagZ) [XAH54725.1]
  AAGQ96_10395 [XAH55164.1]
  AAGQ96_18225 [XAH52686.1]
GH8
  AAGQ96_00735 [XAH55428.1]
GH13
  AAGQ96_14925 (TreC) [XAH52080.1]
  AAGQ96_19950 [XAH55408.1]
  AAGQ96_18835 (TreC) [XAH52805.1]
  AAGQ96_12665 (AmyA) [XAH51658.1]
  AAGQ96_12250 (TreY) (fragment) [XAH55349.1]
GH15
  AAGQ96_10400 [XAH55165.1]
  AAGQ96_06580 [XAH54476.1]
GH18+CBM5
  AAGQ96_00125 [XAH55423.1]
GH19
  AAGQ96_08075 (fragment) [XAH55305.1]
GH20
  AAGQ96_06110 [XAH54394.1]
GH23
  AAGQ96_17640 (MltC) [XAH52580.1]
  AAGQ96_15970 (MltF) [XAH52273.1]
  AAGQ96_08350 (EmtA) [XAH54794.1]
  AAGQ96_03435 (SltY) [XAH53916.1]
GH23+CBM50
  AAGQ96_04455 (MltD) [XAH54100.1]
GH24
  AAGQ96_12720 [XAH51668.1]
  AAGQ96_13265 [XAH51772.1]
  AAGQ96_12880 [XAH51700.1]
  AAGQ96_11785 [XAH51499.1]
  AAGQ96_00130 [XAH53316.1]
  AAGQ96_16095 [XAH52298.1]
  AAGQ96_02850 [XAH53813.1]
GH28
  AAGQ96_03980 [XAH54019.1]
GH33
  AAGQ96_04000 [XAH54023.1]
GH37
  AAGQ96_08390 (TreA) [XAH54801.1]
  AAGQ96_01815 (TreF) [XAH55234.1]
GH42
  AAGQ96_08200 [XAH54766.1]
GH43
  AAGQ96_03910 [XAH54007.1]
GH73
  AAGQ96_03135 [XAH53860.1]
  AAGQ96_07825 (FlgJ) [XAH54701.1]
GH77
  AAGQ96_00550 (MalQ) [XAH53398.1]
  AAGQ96_19975 (MalQ) [XAH53015.1]
GH102
  AAGQ96_17160 (MltA) [XAH52493.1]
GH103
  AAGQ96_11815 [XAH51504.1]
  AAGQ96_16750 (MltB) [XAH52413.1]
GH105
  AAGQ96_00905 [XAH53463.1]
GH186
  AAGQ96_14640 [XAH52026.1]
  AAGQ96_07575 [XAH55303.1]
GHnc
  AAGQ96_07900 (MltG) [XAH54716.1]
GT1
  AAGQ96_07750 [XAH54686.1]
  AAGQ96_09970 [XAH55084.1]
  AAGQ96_04750 (fragment) [XAH54152.1]
GT2
  AAGQ96_13990 [XAH51905.1]
  AAGQ96_12745 [XAH51673.1]
  AAGQ96_21190 [XAH53233.1]
  AAGQ96_07580 (MdoH) [XAH54653.1]
  AAGQ96_14065 [XAH51920.1]
  AAGQ96_13975 [XAH51902.1]
  AAGQ96_14050 [XAH51917.1]
  AAGQ96_13985 [XAH51904.1]
  AAGQ96_00765 (BcsA) [XAH53438.1]
  AAGQ96_00715 (BcsA) [XAH53430.1]
  AAGQ96_16810 [XAH52424.1]
  AAGQ96_21210 [XAH55418.1]
  AAGQ96_21230 [XAH53239.1]
  AAGQ96_19165 [XAH52864.1]
GT2+GTnc
  AAGQ96_12640 [XAH51653.1]
GT4
  AAGQ96_21200 [XAH53235.1]
  AAGQ96_21165 [XAH53228.1]
  AAGQ96_14040 [XAH51915.1]
  AAGQ96_21220 [XAH53237.1]
  AAGQ96_14055 [XAH51918.1]
GT4+GT4
  AAGQ96_13995 [XAH51906.1]
GT5
  AAGQ96_20010 (GlgA) [XAH53021.1]
GT8
  AAGQ96_13255 [XAH51770.1]
GT9
  AAGQ96_21185 (RfaC) [XAH53232.1]
  AAGQ96_21215 (RfaQ) [XAH53236.1]
  AAGQ96_21180 (RfaF) [XAH53231.1]
GT17
  AAGQ96_15995 [XAH52278.1]
GT19
  AAGQ96_04300 (LpxB) [XAH54078.1]
GT20
  AAGQ96_12330 (OtsA) [XAH51600.1]
GT25
  AAGQ96_16005 [XAH52280.1]
GT26
  AAGQ96_20680 (WecG) [XAH53141.1]
GT28
  AAGQ96_03785 (MurG) [XAH53983.1]
GT30
  AAGQ96_21225 (WaaA) [XAH53238.1]
GT32
  AAGQ96_09865 [XAH55065.1]
GT35
  AAGQ96_19980 (MalP) [XAH53016.1]
  AAGQ96_00545 (MalP) [XAH53397.1]
  AAGQ96_20005 (GlgP) [XAH53020.1]
GT51
  AAGQ96_19140 (MtgA) [XAH52859.1]
  AAGQ96_19890 (MrcA) [XAH52999.1]
  AAGQ96_04145 (MrcB) [XAH54048.1]
GT56
  AAGQ96_20690 [XAH53143.1]
GT60
  AAGQ96_00955 [XAH53471.1]
GT81
  AAGQ96_13165 [XAH51754.1]
GT84+GH189+GH94
  AAGQ96_05160 [XAH54228.1]
GT119
  AAGQ96_03780 (FtsW) [XAH53982.1]
  AAGQ96_05940 (MrdB) [XAH54369.1]
GT120
  AAGQ96_20685 (WzyE) [XAH53142.1]
GT122
  AAGQ96_14060 [XAH51919.1]
GTnc
  AAGQ96_01195 [XAH53512.1]
  AAGQ96_10095 [XAH55107.1]
CE4
  AAGQ96_04515 (PuuE) [XAH54109.1]
CE9
  AAGQ96_06085 (NagA) [XAH54389.1]
CE11
  AAGQ96_03815 (LpxC) [XAH53989.1]
AA10+CBM12
  AAGQ96_13270 [XAH55357.1]
CBM5
  AAGQ96_10825 [XAH51323.1]
CBM48+GH13
  AAGQ96_20020 (GlgX) [XAH53023.1]
  AAGQ96_12245 (TreZ) [XAH51585.1]
  AAGQ96_20025 (GlgB) [XAH53024.1]
CBM50
  AAGQ96_12135 (MepM) [XAH51564.1]
  AAGQ96_16835 (NlpD) [XAH52428.1]
  AAGQ96_05205 (LysM) [XAH54236.1]
CBM50+CBM50
  AAGQ96_02065 (AmiB) [XAH55236.1]
CBM73
  AAGQ96_04630 [XAH54131.1]

Together, these records describe Pantoea sp. MBD-2R.